# Carbohydrate metabolism > ribose metabolism

Organism: Spirodela polyrhiza
Source: MapMan bin assignment (PLAZA 5.0)

Carbohydrate metabolism > ribose metabolism > ribokinase (1):
Spipo8G0063200

Identifier: 3.8
Parent bin: Carbohydrate metabolism
Child terms with annotated genes: Carbohydrate metabolism > ribose metabolism > ribokinase (1)
